L-methionine biosynthesis via de novo pathway in Hydnomerulius pinastri MD-312

Class: Amino-acid biosynthesis. Proteins placed by automatic annotation (unreviewed entries).

Sub-pathway: L-homoserine from L-aspartate
Step 3 of 3: homoserine dehydrogenase (EC 1.1.1.3). Genes: HYDPIDRAFT_176926 (A0A0C9WBV0)
  L-homoserine + NADP(+) = L-aspartate 4-semialdehyde + NADPH + H(+) [RHEA:15761]
